Fatty acids biosynthesis in Celerinatantimonas diazotrophica

Genome GCF_914590485.1 (Gammaproteobacteria); 10 of 15 orthologous groups present.

- AccA, Acetyl-CoA carboxylase alpha subunit (COG0825; EC 6.4.1.2): LDO33_RS06050 (WP_131913752.1, 318 aa)
- AccB, Biotin carboxyl carrier protein (COG0511): LDO33_RS07855 (WP_131912795.1, 1204 aa), LDO33_RS12925 (WP_131911742.1, 599 aa), LDO33_RS14030 (WP_131911934.1, 606 aa), LDO33_RS16120 (WP_131912418.1, 151 aa)
- AccC, Biotin carboxylase (COG0439; EC 6.3.4.14): LDO33_RS16125 (WP_131912417.1, 446 aa)
- AccD, Acetyl-CoA carboxylase beta subunit (COG0777; EC 6.4.1.2): LDO33_RS10325 (WP_131913283.1, 306 aa), LDO33_RS14960 (WP_131912623.1, 272 aa)
- FabD, Malonyl CoA-acyl carrier protein transacylase (COG0331; EC 2.3.1.39): LDO33_RS09455 (WP_131913437.1, 312 aa), LDO33_RS14980 (WP_131912619.1, 310 aa)
- FabG, 3-oxoacyl-[acyl-carrier-protein] reductase (COG1028; EC 1.1.1.100): LDO33_RS01300 (WP_131911396.1, 249 aa), LDO33_RS01900 (WP_131914367.1, 255 aa), LDO33_RS02510 (WP_131914014.1, 262 aa), LDO33_RS03120 (WP_131914128.1, 253 aa), LDO33_RS06915 (WP_131912962.1, 259 aa), LDO33_RS07705 (WP_131912821.1, 236 aa), LDO33_RS08105 (WP_131912747.1, 238 aa), LDO33_RS08440 (WP_131914185.1, 243 aa), LDO33_RS09450 (WP_131913438.1, 245 aa), LDO33_RS09810 (WP_131913372.1, 246 aa), LDO33_RS10720 (WP_131910912.1, 254 aa), LDO33_RS12320 (WP_131911639.1, 247 aa), LDO33_RS13960 (WP_131911921.1, 254 aa), LDO33_RS14450 (WP_131912031.1, 292 aa), LDO33_RS15530 (WP_165872701.1, 231 aa), LDO33_RS16465 (WP_131912360.1, 265 aa), LDO33_RS16575 (WP_131912341.1, 250 aa), LDO33_RS17920 (WP_131911309.1, 242 aa)
- FabA, 3-hydroxymyristoyl/3-hydroxydecanoyl-[acyl carrier protein] dehydratase (COG0764; EC 4.2.1.59): LDO33_RS06025 (WP_131913747.1, 151 aa), LDO33_RS10165 (WP_131913308.1, 182 aa)
- FabB, 3-oxoacyl-[acyl-carrier-protein] synthase (COG0304; EC 2.3.1.41): LDO33_RS08990 (WP_131914285.1, 615 aa), LDO33_RS09440 (WP_131913440.1, 410 aa), LDO33_RS10350 (WP_131913280.1, 405 aa)
- CaiD, Enoyl-CoA hydratase/carnithine racemase (COG1024; EC 4.2.1.17;EC 4.2.1.149): LDO33_RS03880 (WP_131913789.1, 234 aa)
- AcpP, Acyl carrier protein (COG0236): LDO33_RS09445 (WP_131913439.1, 78 aa)
Not found in this genome: FabH (COG0332), FabI (COG0623), PaaJ (COG0183), FadB (COG1250), CaiA (COG1960)
